# Protein biosynthesis > mRNA quality control > Exon Junction complex (EJC) > peripheral components > component PYM

Organism: Physcomitrium patens
Source: MapMan bin assignment (PLAZA 5.0)

Genes assigned to this bin (1):
- LOC112281490 (partner of Y14 and mago)

Identifier: 17.3.1.2.3
Parent bin: Protein biosynthesis > mRNA quality control > Exon Junction complex (EJC) > peripheral components
